Peroxisome - Streptococcus pyogenes MGAS5005 (serotype M1)
KEGG pathway spz04146
Organism: Streptococcus pyogenes MGAS5005 (serotype M1) (Prokaryotes > Bacteria > Bacilli > Streptococcus)
Projected from a reference pathway through KEGG orthologs, so not all of it need apply to this organism.
Class: Cellular Processes > Transport and catabolism

Peroxisomes are essential organelles that play a key role in redox signalling and lipid homeostasis. They contribute to many crucial metabolic processes such as fatty acid oxidation, biosynthesis of ether lipids and free radical detoxification. The biogenesis of peroxisomes starts with the early peroxins PEX3, PEX16 and PEX19 and proceeds via several steps. The import of membrane proteins into peroxisomes needs PEX19 for recognition, targeting and insertion via docking at PEX3. Matrix proteins in the cytosol are recognized by peroxisomal targeting signals (PTS) and transported to the docking complex at the peroxisomal membrane. Peroxisomes' deficiencies lead to severe and often fatal inherited peroxisomal disorders (PD). PDs are usually classified in two groups. The first group is disorders of peroxisome biogenesis which include Zellweger syndrome, and the second group is single peroxisomal enzyme deficiencies.

Genes
* mvaK1 (M5005_Spy0682): mevalonate kinase [K00869; EC 2.7.1.36]
* sodA (M5005_Spy1145): superoxide dismutase [K04564; EC 1.15.1.1]
